A KEGG organism pathway
Organism: Streptomyces lunaelactis (Prokaryotes > Bacteria > Actinomycetota > Streptomyces)
Projected from a reference pathway through KEGG orthologs, so not all of it need apply to this organism.

## Reaction sequence 1
Step 1: L-Serine + L-Homocysteine => L-Cystathionine. L-Serine + L-Homocysteine <=> L-Cystathionine + H2O (R01290, EC 4.2.1.22). Catalysed by cystathionine beta-synthase: SLUN_15880, SLUN_22960.
Step 2: L-Cystathionine <=> L-Cysteine. L-Cystathionine + H2O <=> L-Cysteine + Ammonia + 2-Oxobutanoate (R01001, EC 4.4.1.1). Catalysed by cystathionine gamma-lyase: SLUN_19745.

## Reaction sequence 2 (genes listed for only part of it)
Step 1: L-Aspartate => 4-Phospho-L-aspartate. ATP + L-Aspartate <=> ADP + 4-Phospho-L-aspartate (R00480, EC 2.7.2.4). Catalysed by aspartate kinase: SLUN_21665.
Step 2: 4-Phospho-L-aspartate => L-Aspartate 4-semialdehyde. L-Aspartate 4-semialdehyde + Orthophosphate + NADP+ <=> 4-Phospho-L-aspartate + NADPH + H+ (R02291, EC 1.2.1.11). Catalysed by aspartate-semialdehyde dehydrogenase: SLUN_13450, SLUN_21670.
Step 3: L-Aspartate 4-semialdehyde <=> L-Homoserine. L-Homoserine + NAD+ <=> L-Aspartate 4-semialdehyde + NADH + H+ (R01773, EC 1.1.1.3). Catalysed by homoserine dehydrogenase: SLUN_27035. Alternatively: L-Homoserine + NADP+ <=> L-Aspartate 4-semialdehyde + NADPH + H+ (R01775, EC 1.1.1.3). Catalysed by homoserine dehydrogenase: SLUN_27035.
Step 4: L-Homoserine <=> O-Succinyl-L-homoserine. Reaction R01777. No gene is listed for this step.
Step 5: O-Succinyl-L-homoserine => L-Cystathionine. O-Succinyl-L-homoserine + L-Cysteine <=> L-Cystathionine + Succinate (R03260, EC 2.5.1.48). Catalysed by cystathionine gamma-synthase: SLUN_25180.
Step 6: From the product of step 3: L-Homoserine => O-Phospho-L-homoserine. ATP + L-Homoserine <=> ADP + O-Phospho-L-homoserine (R01771, EC 2.7.1.39). Catalysed by homoserine kinase: SLUN_27045.
Step 7: O-Phospho-L-homoserine => L-Cystathionine. Reaction R13363. No gene is listed for this step.
Step 8: L-Cystathionine => L-Homocysteine. L-Cystathionine + H2O <=> L-Homocysteine + Ammonia + Pyruvate (R01286, EC 4.4.1.13). Catalysed by cysteine-S-conjugate beta-lyase: SLUN_21480.
Step 9: L-Homocysteine => L-Methionine. 5-Methyltetrahydrofolate + L-Homocysteine <=> Tetrahydrofolate + L-Methionine (R00946, EC 2.1.1.13). Catalysed by 5-methyltetrahydrofolate--homocysteine methyltransferase: metH (SLUN_07735), metH (SLUN_33730). Alternatively: 5-Methyltetrahydropteroyltri-L-glutamate + L-Homocysteine <=> Tetrahydropteroyltri-L-glutamate + L-Methionine (R04405, EC 2.1.1.14). Catalysed by 5-methyltetrahydropteroyltriglutamate--homocysteine methyltransferase: SLUN_03950.

## Reaction sequence 3 (genes listed for only part of it)
Step 1: L-Methionine => S-Adenosyl-L-methionine. Orthophosphate + Diphosphate + S-Adenosyl-L-methionine <=> ATP + L-Methionine + H2O (R00177, EC 2.5.1.6). Catalysed by S-adenosylmethionine synthetase: SLUN_06650, SLUN_33720.
Step 2: S-Adenosyl-L-methionine => S-Adenosyl-L-homocysteine. Reaction R04858. No gene is listed for this step.
Step 3: S-Adenosyl-L-homocysteine => L-Homocysteine. S-Adenosyl-L-homocysteine + H2O <=> Adenosine + L-Homocysteine (R00192, EC 3.13.2.1). Catalysed by adenosylhomocysteinase: SLUN_15435, SLUN_33740.
Step 4: L-Serine + L-Homocysteine => L-Cystathionine. Reaction R01290 (SLUN_15880, SLUN_22960), as in step 1 of reaction sequence 1.

## Further reactions
* S-Adenosylmethioninamine => 5'-Methylthioadenosine. S-Adenosylmethioninamine + Putrescine <=> 5'-Methylthioadenosine + Spermidine (R01920, EC 2.5.1.16). Catalysed by spermidine synthase: SLUN_21455.
* 5'-Methylthioadenosine => S-Methyl-5-thio-D-ribose 1-phosphate. 5'-Methylthioadenosine + Orthophosphate <=> Adenine + S-Methyl-5-thio-D-ribose 1-phosphate (R01402, EC 2.4.2.28). Catalysed by 5'-methylthioadenosine phosphorylase: SLUN_16445; purine-nucleoside/S-methyl-5'-thioadenosine phosphorylase / adenosine deaminase: SLUN_10180.
* S-Methyl-5-thio-D-ribose 1-phosphate <=> S-Methyl-5-thio-D-ribulose 1-phosphate (R04420, EC 5.3.1.23). Catalysed by methylthioribose-1-phosphate isomerase: mtnA (SLUN_15370).
* L-Methionine => Methanethiol. L-Methionine + H2O <=> Methanethiol + Ammonia + 2-Oxobutanoate (R00654, EC 4.4.1.11). Catalysed by methionine-gamma-lyase: SLUN_05755.
* L-Homocysteine => L-Methionine. S-Methyl-L-methionine + L-Homocysteine <=> 2 L-Methionine (R11063, EC 2.1.1.10). Catalysed by homocysteine S-methyltransferase: SLUN_30175.
* O-Acetyl-L-homoserine => L-Homocysteine. O-Acetyl-L-homoserine + Thiosulfate + Thioredoxin + H+ <=> L-Homocysteine + Sulfite + Thioredoxin disulfide + Acetate (R02026). Catalysed by cystathionine gamma-synthase: SLUN_25180.
* O-Acetyl-L-homoserine => L-Cystathionine. O-Acetyl-L-homoserine + L-Cysteine <=> L-Cystathionine + Acetate (R03217, EC 2.5.1.48). Catalysed by cystathionine gamma-synthase: SLUN_25180.
* O-Succinyl-L-homoserine => 2-Oxobutanoate. O-Succinyl-L-homoserine + H2O <=> 2-Oxobutanoate + Succinate + Ammonia (R00999, EC 2.5.1.48). Catalysed by cystathionine gamma-synthase: SLUN_25180.
* 2-Oxobutanoate <=> (S)-2-Aminobutanoate. (S)-2-Aminobutanoate + 2-Oxoglutarate <=> 2-Oxobutanoate + L-Glutamate (R10991, EC 2.6.1.42). Catalysed by branched-chain amino acid aminotransferase: SLUN_07010, SLUN_27985.
* (S)-2-Aminobutanoate => gamma-L-Glutamyl-L-2-aminobutyrate. ATP + L-Glutamate + (S)-2-Aminobutanoate <=> ADP + Orthophosphate + gamma-L-Glutamyl-L-2-aminobutyrate (R10993, EC 6.3.2.2). Catalysed by glutamate---cysteine ligase: egtA (SLUN_35090).
* O-Succinyl-L-homoserine => L-Homocysteine. O-Succinyl-L-homoserine + Hydrogen sulfide <=> L-Homocysteine + Succinate (R01288, EC 2.5.1.48). Catalysed by cystathionine gamma-synthase: SLUN_25180.
* L-Cysteine <=> Pyruvate. L-Cysteine + H2O <=> Hydrogen sulfide + Pyruvate + Ammonia (R00782, EC 4.4.1.1, 4.4.1.13, 4.4.1.28). Catalysed by cystathionine gamma-lyase: SLUN_19745; cysteine-S-conjugate beta-lyase: SLUN_21480; L-cysteine desulfidase: SLUN_04985.
* 3-Sulfino-L-alanine => 3-Sulfinylpyruvate. 3-Sulfino-L-alanine + 2-Oxoglutarate <=> 3-Sulfinylpyruvate + L-Glutamate (R02619, EC 2.6.1.1). Catalysed by aspartate aminotransferase: SLUN_23745.
* Mercaptopyruvate => Pyruvate. Mercaptopyruvate + Thioredoxin <=> Hydrogen sulfide + Pyruvate + Thioredoxin disulfide (R03105, EC 2.8.1.2). Catalysed by thiosulfate/3-mercaptopyruvate sulfurtransferase: SLUN_04630, SLUN_18410, SLUN_29675.
* L-Cysteine <=> Mercaptopyruvate. L-Cysteine + 2-Oxoglutarate <=> Mercaptopyruvate + Glutamate (R00896, EC 2.6.1.1). Catalysed by aspartate aminotransferase: SLUN_23745.
* L-Cysteate <=> 3-Sulfopyruvate. L-Cysteate + 2-Oxoglutarate <=> 3-Sulfopyruvate + L-Glutamate (R02433, EC 2.6.1.1). Catalysed by aspartate aminotransferase: SLUN_23745.
* L-Cysteine <=> D-Cysteine (R00903, EC 5.1.1.10). Catalysed by amino-acid racemase: SLUN_15755.
* L-Cystine => Thiocysteine. L-Cystine + H2O <=> Pyruvate + Ammonia + Thiocysteine (R02408, EC 4.4.1.1, 4.4.1.13). Catalysed by cystathionine gamma-lyase: SLUN_19745; cysteine-S-conjugate beta-lyase: SLUN_21480.
* L-Serine => Dehydroalanine. L-Serine <=> Dehydroalanine + H2O (R00590, EC 4.3.1.17). Catalysed by L-serine dehydratase: SLUN_27710, SLUN_37315.
* O-Phospho-L-serine <=> 3-Phosphonooxypyruvate. O-Phospho-L-serine + 2-Oxoglutarate <=> 3-Phosphonooxypyruvate + L-Glutamate (R04173, EC 2.6.1.52). Catalysed by phosphoserine aminotransferase: SLUN_17555.
* 3-Phosphonooxypyruvate <=> 3-Phospho-D-glycerate. 3-Phospho-D-glycerate + NAD+ <=> 3-Phosphonooxypyruvate + NADH + H+ (R01513, EC 1.1.1.95). Catalysed by D-3-phosphoglycerate dehydrogenase / 2-oxoglutarate reductase: SLUN_27920.
* O-Phospho-L-serine => S-Sulfo-L-cysteine. O-Phospho-L-serine + Thiosulfate <=> S-Sulfo-L-cysteine + Orthophosphate (R12092, EC 2.8.5.1). Catalysed by S-sulfo-L-cysteine synthase (3-phospho-L-serine-dependent): SLUN_04225, SLUN_34600.
* (2R)-3-Sulfolactate <=> 3-Sulfopyruvate. (2R)-3-Sulfolactate + NAD+ <=> 3-Sulfopyruvate + NADH + H+ (R07136, EC 1.1.1.37). Catalysed by malate dehydrogenase: SLUN_24500.

The pathway described above: Cysteine and methionine metabolism - Streptomyces lunaelactis
KEGG pathway slk00270
Class: Metabolism > Amino acid metabolism

## Modules complete in this genome
* Cysteine biosynthesis, homocysteine + serine => cysteine (M00338)
